Protein glycosylation in Catharus ustulatus

Class: Protein modification. Proteins placed by automatic annotation (unreviewed entries).

Member: alpha-1,6-mannosyl-glycoprotein 2-beta-N-acetylglucosaminyltransferase (EC 2.4.1.143). Genes: ENSCUSG00005015906.1 (A0A8C3VCB4)
  an N(4)-{beta-D-GlcNAc-(1->2)-alpha-D-Man-(1->3)-[alpha-D-Man-(1->6)]-beta-D-Man-(1->4)-beta-D-GlcNAc-(1->4)-beta-D-GlcNAc}-L-asparaginyl-[protein] + UDP-N-acetyl-alpha-D-glucosamine = N(4)-{beta-D-GlcNAc-(1->2)-alpha-D-Man-(1->3)-[beta-D-GlcNAc-(1->2)-alpha-D-Man-(1->6)]-beta-D-Man-(1->4)-beta-D-GlcNAc-(1->4)-beta-D-GlcNAc}-L-asparaginyl-[protein] + UDP + H(+) [RHEA:12941]
Member: glycoprotein 6-alpha-L-fucosyltransferase (EC 2.4.1.68). Genes: FUT8 (A0A8C3TJH8)
  N(4)-{beta-D-GlcNAc-(1->2)-alpha-D-Man-(1->3)-[beta-D-GlcNAc-(1->2)-alpha-D-Man-(1->6)]-beta-D-Man-(1->4)-beta-D-GlcNAc-(1->4)-beta-D-GlcNAc}-L-asparaginyl-[protein] + GDP-beta-L-fucose = an N(4)-{beta-D-GlcNAc-(1->2)-alpha-D-Man-(1->3)-[beta-D-GlcNAc-(1->2)-alpha-D-Man-(1->6)]-beta-D-Man-(1->4)-beta-D-GlcNAc-(1->4)-[alpha-L-Fuc-(1->6)]-beta-D-GlcNAc}-L-asparaginyl-[protein] + GDP + H(+) [RHEA:12985]
Member: UDP-N-acetylglucosamine--dolichyl-phosphate N-acetylglucosaminephosphotransferase (EC 2.7.8.15). Genes: DPAGT1 (A0A8C3VCM3)
  a di-trans,poly-cis-dolichyl phosphate + UDP-N-acetyl-alpha-D-glucosamine = an N-acetyl-alpha-D-glucosaminyl-diphospho-di-trans,poly-cis-dolichol + UMP [RHEA:13289]
Member: dolichyldiphosphatase (EC 3.6.1.43). Genes: DOLPP1 (A0A8C3U9M3)
  a di-trans,poly-cis-dolichyl diphosphate + H2O = a di-trans,poly-cis-dolichyl phosphate + phosphate + H(+) [RHEA:14385]
Member: xylosylprotein 4-beta-galactosyltransferase (EC 2.4.1.133). Genes: B4GALT7 (A0A8C3U4W4)
  3-O-(beta-D-xylosyl)-L-seryl-[protein] + UDP-alpha-D-galactose = 3-O-(beta-D-galactosyl-(1->4)-beta-D-xylosyl)-L-seryl-[protein] + UDP + H(+) [RHEA:15297]
Member: N-acetylgalactosaminide beta-1,3-galactosyltransferase (EC 2.4.1.122). Genes: ENSCUSG00005000378.1 (A0A8C3TI12), ENSCUSG00005012339.1 (A0A8C3UV72)
  an N-acetyl-alpha-D-galactosaminyl derivative + UDP-alpha-D-galactose = a beta-D-galactosyl-(1->3)-N-acetyl-alpha-D-galactosaminyl derivative + UDP + H(+) [RHEA:15621]
Member: alpha-1,6-mannosyl-glycoprotein 6-beta-N-acetylglucosaminyltransferase (EC 2.4.1.155). Genes: MGAT5 (A0A8C3TR62), MGAT5B (A0A8C3Y1H6)
  N(4)-{beta-D-GlcNAc-(1->2)-[beta-D-GlcNAc-(1->4)]-alpha-D-Man-(1->3)-[beta-D-GlcNAc-(1->2)-alpha-D-Man-(1->6)]-beta-D-Man-(1->4)-beta-D-GlcNAc-(1->4)-beta-D-GlcNAc}-L-asparaginyl-[protein] + UDP-N-acetyl-alpha-D-glucosamine = N(4)-{beta-D-GlcNAc-(1->2)-[beta-D-GlcNAc-(1->4)]-alpha-D-Man-(1->3)-[beta-D-GlcNAc-(1->2)-[beta-D-GlcNAc-(1->6)]-alpha-D-Man-(1->6)]-beta-D-Man-(1->4)-beta-D-GlcNAc-(1->4)-beta-D-GlcNAc}-L-asparaginyl-[protein] + UDP + H(+) [RHEA:16921]
Member: dolichyl-phosphate-mannose--protein mannosyltransferase (EC 2.4.1.109). Genes: POMT2 (A0A8C3UE28), POMT1 (A0A8C3V075)
  a di-trans,poly-cis-dolichyl beta-D-mannosyl phosphate + L-seryl-[protein] = 3-O-(alpha-D-mannosyl)-L-seryl-[protein] + a di-trans,poly-cis-dolichyl phosphate + H(+) [RHEA:17377]
  a di-trans,poly-cis-dolichyl beta-D-mannosyl phosphate + L-threonyl-[protein] = 3-O-(alpha-D-mannosyl)-L-threonyl-[protein] + a di-trans,poly-cis-dolichyl phosphate + H(+) [RHEA:53396]
Member: N-acetyllactosamine synthase (EC 2.4.1.90). Genes: LOC116992497 (A0A8C3TYW2), B4GALT1 (A0A8C3UEK5), B4GALT2 (A0A8C3XY30)
  N-acetyl-D-glucosamine + UDP-alpha-D-galactose = beta-D-galactosyl-(1->4)-N-acetyl-D-glucosamine + UDP + H(+) [RHEA:17745]
Member: dolichyl-phosphate beta-D-mannosyltransferase (EC 2.4.1.83). Genes: DPM1 (A0A8C3VAD1)
  a di-trans,poly-cis-dolichyl phosphate + GDP-alpha-D-mannose = a di-trans,poly-cis-dolichyl beta-D-mannosyl phosphate + GDP [RHEA:21184]
Member: dolichyl-diphosphooligosaccharide--protein glycotransferase (EC 2.4.99.18). Genes: STT3B (A0A8C3TYT0), STT3A (A0A8C3UP71)
  a di-trans,poly-cis-dolichyl diphosphooligosaccharide + L-asparaginyl-[protein] = N(4)-(oligosaccharide-(1->4)-N-acetyl-beta-D-glucosaminyl-(1->4)-N-acetyl-beta-D-glucosaminyl)-L-asparaginyl-[protein] + a di-trans,poly-cis-dolichyl diphosphate + H(+) [RHEA:22980]
Member: galactosylgalactosylxylosylprotein 3-beta-glucuronosyltransferase (EC 2.4.1.135). Genes: LOC116992993 (A0A8C3TWF6), B3GAT2 (A0A8C3UC87), B3GAT1 (A0A8C3URH7), B3GAT3 (A0A8C3V4F2)
  3-O-(beta-D-galactosyl-(1->3)-beta-D-galactosyl-(1->4)-beta-D-xylosyl)-L-seryl-[protein] + UDP-alpha-D-glucuronate = 3-O-(beta-D-GlcA-(1->3)-beta-D-Gal-(1->3)-beta-D-Gal-(1->4)-beta-D-Xyl)-L-seryl-[protein] + UDP + H(+) [RHEA:24168]
Member: GDP-Man:Man1GlcNAc2-PP-dolichol alpha-1,3-mannosyltransferase (EC 2.4.1.132); GDP-Man:Man2GlcNAc2-PP-dolichol alpha-1,6-mannosyltransferase (EC 2.4.1.257). Genes: ALG2 (A0A8C3TJ44)
  a beta-D-Man-(1->4)-beta-D-GlcNAc-(1->4)-alpha-D-GlcNAc-diphospho-di-trans,poly-cis-dolichol + GDP-alpha-D-mannose = an alpha-D-Man-(1->3)-beta-D-Man-(1->4)-beta-D-GlcNAc-(1->4)-alpha-D-GlcNAc-diphospho-di-trans,poly-cis-dolichol + GDP + H(+) [RHEA:29515]
  an alpha-D-Man-(1->3)-beta-D-Man-(1->4)-beta-D-GlcNAc-(1->4)-alpha-D-GlcNAc-diphospho-di-trans,poly-cis-dolichol + GDP-alpha-D-mannose = an alpha-D-Man-(1->3)-[alpha-D-Man-(1->6)]-beta-D-Man-(1->4)-beta-D-GlcNAc-(1->4)-alpha-D-GlcNAc-diphospho-di-trans,poly-cis-dolichol + GDP + H(+) [RHEA:29519]
  an alpha-D-Man-(1->6)-beta-D-Man-(1->4)-beta-D-GlcNAc-(1->4)-alpha-D-GlcNAc-diphospho-di-trans,poly-cis-dolichol + GDP-alpha-D-mannose = an alpha-D-Man-(1->3)-[alpha-D-Man-(1->6)]-beta-D-Man-(1->4)-beta-D-GlcNAc-(1->4)-alpha-D-GlcNAc-diphospho-di-trans,poly-cis-dolichol + GDP + H(+) [RHEA:79027]
  a beta-D-Man-(1->4)-beta-D-GlcNAc-(1->4)-alpha-D-GlcNAc-diphospho-di-trans,poly-cis-dolichol + GDP-alpha-D-mannose = an alpha-D-Man-(1->6)-beta-D-Man-(1->4)-beta-D-GlcNAc-(1->4)-alpha-D-GlcNAc-diphospho-di-trans,poly-cis-dolichol + GDP + H(+) [RHEA:79023]
Member: GDP-Man:Man3GlcNAc2-PP-dolichol alpha-1,2-mannosyltransferase (EC 2.4.1.131). Genes: ALG11 (A0A8C3TZT5)
  an alpha-D-Man-(1->3)-[alpha-D-Man-(1->6)]-beta-D-Man-(1->4)-beta-D-GlcNAc-(1->4)-alpha-D-GlcNAc-diphospho-di-trans,poly-cis-dolichol + 2 GDP-alpha-D-mannose = an alpha-D-Man-(1->2)-alpha-D-Man-(1->2)-alpha-D-Man-(1->3)-[alpha-D-Man-(1->6)]-beta-D-Man-(1->4)-beta-D-GlcNAc-(1->4)-alpha-D-GlcNAc-diphospho-di-trans,poly-cis-dolichol + 2 GDP + 2 H(+) [RHEA:29523]
Member: dolichyl-P-Man:Man5GlcNAc2-PP-dolichol alpha-1,3-mannosyltransferase (EC 2.4.1.258). Genes: ALG3 (A0A8C3UI51)
  an alpha-D-Man-(1->2)-alpha-D-Man-(1->2)-alpha-D-Man-(1->3)-[alpha-D-Man-(1->6)]-beta-D-Man-(1->4)-beta-D-GlcNAc-(1->4)-alpha-D-GlcNAc-diphospho-di-trans,poly-cis-dolichol + a di-trans,poly-cis-dolichyl beta-D-mannosyl phosphate = an alpha-D-Man-(1->2)-alpha-D-Man-(1->2)-alpha-D-Man-(1->3)-[alpha-D-Man-(1->3)-alpha-D-Man-(1->6)]-beta-D-Man-(1->4)-beta-D-GlcNAc-(1->4)-alpha-D-GlcNAc-diphospho-di-trans,poly-cis-dolichol + a di-trans,poly-cis-dolichyl phosphate + H(+) [RHEA:29527]
Member: dolichyl-P-Man:Man7GlcNAc2-PP-dolichol alpha-1,6-mannosyltransferase (EC 2.4.1.260). Genes: ALG12 (A0A8C3Y0G5)
  an alpha-D-Man-(1->2)-alpha-D-Man-(1->2)-alpha-D-Man-(1->3)-[alpha-D-Man-(1->2)-alpha-D-Man-(1->3)-alpha-D-Man-(1->6)]-beta-D-Man-(1->4)-beta-D-GlcNAc-(1->4)-alpha-D-GlcNAc-diphospho-di-trans,poly-cis-dolichol + a di-trans,poly-cis-dolichyl beta-D-mannosyl phosphate = an alpha-D-Man-(1->2)-alpha-D-Man-(1->2)-alpha-D-Man-(1->3)-[alpha-D-Man-(1->2)-alpha-D-Man-(1->3)-[alpha-D-Man-(1->6)]-alpha-D-Man-(1->6)]-beta-D-Man-(1->4)-beta-D-GlcNAc-(1->4)-alpha-D-GlcNAc-diphospho-di-trans,poly-cis-dolichol + a di-trans,poly-cis-dolichyl phosphate + H(+) [RHEA:29535]
Member: dolichyl-P-Glc:Man9GlcNAc2-PP-dolichol alpha-1,3-glucosyltransferase (EC 2.4.1.267). Genes: ALG6 (A0A8C3TYP4)
  an alpha-D-Man-(1->2)-alpha-D-Man-(1->2)-alpha-D-Man-(1->3)-[alpha-D-Man-(1->2)-alpha-D-Man-(1->3)-[alpha-D-Man-(1->2)-alpha-D-Man-(1->6)]-alpha-D-Man-(1->6)]-beta-D-Man-(1->4)-beta-D-GlcNAc-(1->4)-alpha-D-GlcNAc-diphospho-di-trans,poly-cis-dolichol + a di-trans,poly-cis-dolichyl beta-D-glucosyl phosphate = an alpha-D-Glc-(1->3)-alpha-D-Man-(1->2)-alpha-D-Man-(1->2)-alpha-D-Man-(1->3)-[alpha-D-Man-(1->2)-alpha-D-Man-(1->3)-[alpha-D-Man-(1->2)-alpha-D-Man-(1->6)]-alpha-D-Man-(1->6)]-beta-D-Man-(1->4)-beta-D-GlcNAc-(1->4)-alpha-D-GlcNAc-diphospho-di-trans,poly-cis-dolichol + a di-trans,poly-cis-dolichyl phosphate + H(+) [RHEA:30635]
Member: glucosylceramide beta-1,4-galactosyltransferase (EC 2.4.1.274). Genes: B4GALT5 (A0A8C3VFN5), B4GALT6 (A0A8C3XYR9)
  a beta-D-glucosyl-(1<->1')-N-acylsphing-4-enine + UDP-alpha-D-galactose = a beta-D-Gal-(1->4)-beta-D-Glc-(1<->1)-Cer(d18:1(4E)) + UDP + H(+) [RHEA:31495]
Member: protein O-mannose beta-1,4-N-acetylglucosaminyltransferase (EC 2.4.1.312). Genes: POMGNT2 (A0A8C3U025)
  3-O-(alpha-D-mannosyl)-L-threonyl-[protein] + UDP-N-acetyl-alpha-D-glucosamine = 3-O-(N-acetyl-beta-D-glucosaminyl-(1->4)-alpha-D-mannosyl)-L-threonyl-[protein] + UDP + H(+) [RHEA:37663]
Member. Genes: B4GAT1 (A0A8C3UH34)
  3-O-[beta-D-Xyl-(1->4)-Rib-ol-P-Rib-ol-P-3-beta-D-GalNAc-(1->3)-beta-D-GlcNAc-(1->4)-(O-6-P-alpha-D-Man)]-Thr-[protein] + UDP-alpha-D-glucuronate = 3-O-[beta-D-GlcA-(1->3)-beta-D-Xyl-(1->4)-Rib-ol-P-Rib-ol-P-3-beta-D-GalNAc-(1->3)-beta-D-GlcNAc-(1->4)-(O-6-P-alpha-D-Man)]-Thr-[protein] + UDP + H(+) [RHEA:46860]
Member: polypeptide N-acetylgalactosaminyltransferase (EC 2.4.1.41). Genes: GALNT2 (A0A8C3TJ86), GALNTL6 (A0A8C3TXP9), GALNT11 (A0A8C3TYX7), GALNT7 (A0A8C3U4I5), GALNT14 (A0A8C3U8Z8), GALNT10 (A0A8C3UTD7), GALNT3 (A0A8C3V9I0), GALNT16 (A0A8C3VN81), GALNT6 (A0A8C3Y6Y5)
  L-threonyl-[protein] + UDP-N-acetyl-alpha-D-galactosamine = a 3-O-[N-acetyl-alpha-D-galactosaminyl]-L-threonyl-[protein] + UDP + H(+) [RHEA:52424]
  L-seryl-[protein] + UDP-N-acetyl-alpha-D-galactosamine = a 3-O-[N-acetyl-alpha-D-galactosaminyl]-L-seryl-[protein] + UDP + H(+) [RHEA:23956]
Member: ditrans,polycis-polyprenyl diphosphate synthase [(2E,6E)-farnesyl diphosphate specific] (EC 2.5.1.87). Genes: NUS1 (A0A8C3TQD6)
  n isopentenyl diphosphate + (2E,6E)-farnesyl diphosphate = a di-trans,poly-cis-polyprenyl diphosphate + n diphosphate [RHEA:53008]
Member: dolichyl-phosphate-mannose--protein mannosyltransferase (EC 2.4.1.109). Genes: POMT2 (A0A8C3UC33)
  a di-trans,poly-cis-dolichyl beta-D-mannosyl phosphate + L-threonyl-[protein] = 3-O-(alpha-D-mannosyl)-L-threonyl-[protein] + a di-trans,poly-cis-dolichyl phosphate + H(+) [RHEA:53396]
  a di-trans,poly-cis-dolichyl beta-D-mannosyl phosphate + L-seryl-[protein] = 3-O-(alpha-D-mannosyl)-L-seryl-[protein] + a di-trans,poly-cis-dolichyl phosphate + H(+) [RHEA:17377]
Member: D-ribitol-5-phosphate cytidylyltransferase (EC 2.7.7.40). Genes: CRPPA (A0A8C3TJG5)
  D-ribulose 5-phosphate + CTP + H(+) = CDP-D-ribulose + diphosphate [RHEA:53612]
  D-ribitol 5-phosphate + CTP + H(+) = CDP-L-ribitol + diphosphate [RHEA:12456]
  D-ribose 5-phosphate + CTP + H(+) = CDP-D-ribose + diphosphate [RHEA:53872]
Member. Genes: POMGNT1 (A0A8C3TVS6)
  3-O-(alpha-D-mannosyl)-L-threonyl-[protein] + UDP-N-acetyl-alpha-D-glucosamine = 3-O-(N-acetyl-beta-D-glucosaminyl-(1->2)-alpha-D-mannosyl)-L-threonyl-[protein] + UDP + H(+) [RHEA:54128]
Member. Genes: ENSCUSG00005014991.1 (A0A8C3Y7W1)
  an N-acetyl-alpha-neuraminyl-(2->3)-beta-D-galactosyl-(1->4)-N-acetyl-beta-D-glucosaminyl derivative + GDP-beta-L-fucose = an alpha-Neu5Ac-(2->3)-beta-D-Gal-(1->4)-[alpha-L-Fuc-(1->3)]-beta-D-GlcNAc derivative + GDP + H(+) [RHEA:56076]
Member: 4-galactosyl-N-acetylglucosaminide 3-alpha-L-fucosyltransferase (EC 2.4.1.152). Genes: FUT9 (A0A8C3UNR1)
  an N-acetyl-alpha-neuraminyl-(2->3)-beta-D-galactosyl-(1->4)-N-acetyl-beta-D-glucosaminyl derivative + GDP-beta-L-fucose = an alpha-Neu5Ac-(2->3)-beta-D-Gal-(1->4)-[alpha-L-Fuc-(1->3)]-beta-D-GlcNAc derivative + GDP + H(+) [RHEA:56076]
  a beta-D-galactosyl-(1->4)-N-acetyl-beta-D-glucosaminyl derivative + GDP-beta-L-fucose = a beta-D-galactosyl-(1->4)-[alpha-L-fucosyl-(1->3)]-N-acetyl-beta-D-glucosaminyl derivative + GDP + H(+) [RHEA:14257]
  a neolactoside nLc4Cer + GDP-beta-L-fucose = a neolactoside III(3)-alpha-Fuc-nLc4Cer + GDP + H(+) [RHEA:48376]
  an alpha-Neu5Ac-(2->3)-beta-D-Gal-(1->4)-beta-D-GlcNAc-(1->3)-beta-D-Gal-(1->4)-beta-D-GlcNAc derivative + GDP-beta-L-fucose = an alpha-Neu5Ac-(2->3)-beta-D-Gal-(1->4)-beta-D-GlcNAc-(1->3)-beta-D-Gal-(1->4)-[alpha-L-Fuc-(1->3)]-beta-D-GlcNAc derivative + GDP + H(+) [RHEA:68044]
  alpha-N-glycoloylneuraminosyl-(2->3)-beta-D-galactosyl-(1->4)-N-acetyl-beta-D-glucosaminyl-(1->3)-beta-D-galactosyl-(1->4)-N-acetyl-beta-D-glucosaminyl-(1->3)-beta-D-galactosyl-(1->4)-beta-D-glucosyl-(1<->1')-ceramide + GDP-beta-L-fucose = alpha-N-glycoloylneuraminosyl-(2->3)-beta-D-galactosyl-(1->4)-N-acetyl-beta-D-glucosaminyl-(1->3)-beta-D-galactosyl-(1->4)-[alpha-L-fucosyl-(1->3)]-N-acetyl-beta-D-glucosaminyl-(1->3)-beta-D-galactosyl-(1->4)-beta-D-glucosyl-(1<->1')-ceramide + GDP + H(+) [RHEA:48388]
  alpha-D-galactosyl-(1->3)-beta-D-galactosyl-(1->4)-N-acetyl-beta-D-glucosaminyl-(1->3)-beta-D-galactosyl-(1->4)-beta-D-glucosyl-(1<->1')-ceramide + GDP-beta-L-fucose = a neolactoside IV(3)-alpha-Gal,III(3)-alpha-Fuc-nLc4Cer + GDP + H(+) [RHEA:48380]
  an alpha-L-Fuc-(1->2)-beta-D-Gal-(1->4)-beta-D-GlcNAc derivative + GDP-beta-L-fucose = an alpha-L-Fuc-(1->2)-beta-D-Gal-(1->4)-[alpha-L-Fuc-(1->3)]-beta-D-GlcNAc derivative + GDP + H(+) [RHEA:77191]
  beta-D-Gal-(1->4)-beta-D-GlcNAc-(1->3)-beta-D-Gal-(1->4)-D-Glc + GDP-beta-L-fucose = beta-D-Gal-(1->4)-[alpha-L-Fuc-(1->3)]-beta-D-GlcNAc-(1->3)-beta-D-Gal-(1->4)-D-Glc + GDP + H(+) [RHEA:77187]
Member: 4-galactosyl-N-acetylglucosaminide 3-alpha-L-fucosyltransferase (EC 2.4.1.152). Genes: ENSCUSG00005002436.1 (A0A8C3TTW9)
  an N-acetyl-alpha-neuraminyl-(2->3)-beta-D-galactosyl-(1->4)-N-acetyl-beta-D-glucosaminyl derivative + GDP-beta-L-fucose = an alpha-Neu5Ac-(2->3)-beta-D-Gal-(1->4)-[alpha-L-Fuc-(1->3)]-beta-D-GlcNAc derivative + GDP + H(+) [RHEA:56076]
  a beta-D-galactosyl-(1->4)-N-acetyl-beta-D-glucosaminyl derivative + GDP-beta-L-fucose = a beta-D-galactosyl-(1->4)-[alpha-L-fucosyl-(1->3)]-N-acetyl-beta-D-glucosaminyl derivative + GDP + H(+) [RHEA:14257]
  an alpha-Neu5Ac-(2->3)-beta-D-Gal-(1->4)-beta-D-GlcNAc-(1->3)-beta-D-Gal-(1->4)-beta-D-GlcNAc derivative + GDP-beta-L-fucose = an alpha-Neu5Ac-(2->3)-beta-D-Gal-(1->4)-beta-D-GlcNAc-(1->3)-beta-D-Gal-(1->4)-[alpha-L-Fuc-(1->3)]-beta-D-GlcNAc derivative + GDP + H(+) [RHEA:68044]
  an alpha-Neu5Ac-(2->3)-beta-D-Gal-(1->4)-beta-D-GlcNAc6S derivative + GDP-beta-L-fucose = an alpha-Neu5Ac-(2->3)-beta-D-Gal-(1->4)-[alpha-L-Fuc-(1->3)]-beta-D-GlcNAc6S derivative + GDP + H(+) [RHEA:62004]
Member. Genes: UGGT1 (A0A8C3TM52)
  N(4)-(alpha-D-Man-(1->2)-alpha-D-Man-(1->2)-alpha-D-Man-(1->3)-[alpha-D-Man-(1->2)-alpha-D-Man-(1->3)-[alpha-D-Man-(1->2)-alpha-D-Man-(1->6)]-alpha-D-Man-(1->6)]-beta-D-Man-(1->4)-beta-D-GlcNAc-(1->4)-beta-D-GlcNAc)-L-asparaginyl-[protein] (N-glucan mannose isomer 9A1,2,3B1,2,3) + UDP-alpha-D-glucose = N(4)-(alpha-D-Glc-(1->3)-alpha-D-Man-(1->2)-alpha-D-Man-(1->2)-alpha-D-Man-(1->3)-[alpha-D-Man-(1->2)-alpha-D-Man-(1->3)-[alpha-D-Man-(1->2)-alpha-D-Man-(1->6)]-alpha-D-Man-(1->6)]-beta-D-Man-(1->4)-beta-D-GlcNAc-(1->4)-beta-D-GlcNAc)-L-asparaginyl-[protein] + UDP + H(+) [RHEA:61304]
Member: peptide-O-fucosyltransferase (EC 2.4.1.221). Genes: FUT10 (A0A8C3UXR2), POFUT1 (A0A8C3Y133)
  L-seryl-[protein] + GDP-beta-L-fucose = 3-O-(alpha-L-fucosyl)-L-seryl-[protein] + GDP + H(+) [RHEA:63644]
  L-threonyl-[protein] + GDP-beta-L-fucose = 3-O-(alpha-L-fucosyl)-L-threonyl-[protein] + GDP + H(+) [RHEA:70491]
Member: peptide-O-fucosyltransferase (EC 2.4.1.221). Genes: FUT11 (A0A8C3VDN0)
  L-threonyl-[protein] + GDP-beta-L-fucose = 3-O-(alpha-L-fucosyl)-L-threonyl-[protein] + GDP + H(+) [RHEA:70491]
  L-seryl-[protein] + GDP-beta-L-fucose = 3-O-(alpha-L-fucosyl)-L-seryl-[protein] + GDP + H(+) [RHEA:63644]
Member: polyprenal reductase (EC 1.3.1.94); 3-oxo-5alpha-steroid 4-dehydrogenase (NADP(+)) (EC 1.3.1.22). Genes: SRD5A3 (A0A8C3Y918)
  a di-trans,poly-cis-dolichal + NADP(+) = a di-trans,poly-cis-polyprenal + NADPH + H(+) [RHEA:80727]
  17beta-hydroxy-5alpha-androstan-3-one + NADP(+) = testosterone + NADPH + H(+) [RHEA:50820]
  a 3-oxo-5alpha-steroid + NADP(+) = a 3-oxo-Delta(4)-steroid + NADPH + H(+) [RHEA:54384]
  androst-4-ene-3,17-dione + NADPH + H(+) = 5alpha-androstan-3,17-dione + NADP(+) [RHEA:50816]
Other members. Genes: TMTC1 (A0A8C3TI38), GALNT13 (A0A8C3TP36), OSTC (A0A8C3TQQ5), GALNT5 (A0A8C3TTU4), ENSCUSG00005002845.1 (A0A8C3TW48), EXT1 (A0A8C3TXC2), GALNT18 (A0A8C3TXP3), GALNT15 (A0A8C3U152), TMTC3 (A0A8C3U178), EXTL1 (A0A8C3U4P8), TMTC2 (A0A8C3U4U3), DPM3 (A0A8C3U5M5), GALNT14 (A0A8C3U727), ALG8 (A0A8C3UE27), GALNT1 (A0A8C3UIR2), RPN2 (A0A8C3UL93), GALNT17 (A0A8C3ULU2), GALNT12 (A0A8C3UPW7), GALNT9 (A0A8C3URW5), DAD1 (A0A8C3UY45), TMTC4 (A0A8C3UYG5), ALG9 (A0A8C3V739), MAGT1 (A0A8C3V8Q6), OGT (A0A8C3V8T3), TUSC3 (A0A8C3VCA2), ENSCUSG00005017530.1 (A0A8C3VGI1), DDOST (A0A8C3Y5M1), RPN1 (A0A8C3Y8I3)
